# Peptidoglycan biosynthesis - Urechidicola croceus
KEGG pathway lul00550
Organism: Urechidicola croceus (Prokaryotes > Bacteria > Bacteroidota > Urechidicola)
Genes are placed on KEGG's reference pathway by orthology. The organism may not use every step.
Only part of this genome's gene assignments is listed here.
Class: Metabolism > Glycan biosynthesis and metabolism

Reactions
* UDP-N-acetylmuramoyl-L-alanine => UDP-N-acetylmuramoyl-L-alanyl-D-glutamate. ATP + UDP-N-acetylmuramoyl-L-alanine + D-Glutamate <=> ADP + Orthophosphate + UDP-N-acetylmuramoyl-L-alanyl-D-glutamate (R02783, EC 6.3.2.9). Catalysed by UDP-N-acetylmuramoylalanine--D-glutamate ligase: LPB138_13420.
* di-trans,poly-cis-Undecaprenyl diphosphate => di-trans,poly-cis-Undecaprenyl phosphate. di-trans,poly-cis-Undecaprenyl diphosphate + H2O <=> di-trans,poly-cis-Undecaprenyl phosphate + Orthophosphate (R05627, EC 3.6.1.27). Catalysed by undecaprenyl-diphosphatase: LPB138_12385.

Other genes on the map
* LPB138_10785: penicillin-binding protein 1C [K05367; EC 2.4.99.28]
